Protein lipoylation via endogenous pathway in Natrinema gari JCM 14663

Class: Protein modification. Proteins placed by automatic annotation (unreviewed entries).

Sub-pathway: protein N(6)-(lipoyl)lysine from octanoyl-[acyl-carrier-protein]
Step 2 of 2: lipoyl synthase (EC 2.8.1.8). Genes: lipA (C486_10654, L9YZC1)
  [[Fe-S] cluster scaffold protein carrying a second [4Fe-4S](2+) cluster] + N(6)-octanoyl-L-lysyl-[protein] + 2 oxidized [2Fe-2S]-[ferredoxin] + 2 S-adenosyl-L-methionine + 4 H(+) = [[Fe-S] cluster scaffold protein] + N(6)-[(R)-dihydrolipoyl]-L-lysyl-[protein] + 4 Fe(3+) + 2 hydrogen sulfide + 2 5'-deoxyadenosine + 2 L-methionine + 2 reduced [2Fe-2S]-[ferredoxin] [RHEA:16585]
